Homologous recombination - Acetobacter ascendens
KEGG pathway aasc03440
Organism: Acetobacter ascendens (Prokaryotes > Bacteria > Alphaproteobacteria > Acetobacter)
Projected from a reference pathway through KEGG orthologs, so not all of it need apply to this organism.
Class: Genetic Information Processing > Replication and repair

Genes
A4S02_08885: single-stranded-DNA-specific exonuclease RecJ [K07462; EC 3.1.-.-]
A4S02_10725: single-stranded DNA-binding protein [K03111]
A4S02_12985: single-stranded DNA-binding protein [K03111]
A4S02_04120: DNA replication/repair protein RecF [K03629]
A4S02_07860: DNA repair protein RecO [K03584]
A4S02_12470: recombination protein RecR [K06187]
A4S02_12415: recombinase RecA [K03553]
A4S02_08920: DNA polymerase I [K02335; EC 2.7.7.7]
A4S02_11940: Holliday junction DNA helicase RuvA [K03550]
A4S02_11935: Holliday junction DNA helicase RuvB [K03551; EC 5.6.2.4]
A4S02_11945: crossover junction endodeoxyribonuclease RuvC [K01159; EC 3.1.21.10]
A4S02_03475: ATP-dependent DNA helicase RecG [K03655; EC 5.6.2.4]
A4S02_05180: recombinase RecD [K03581; EC 3.1.11.5]
A4S02_07900: DNA polymerase III subunit alpha [K02337; EC 2.7.7.7]
A4S02_04125: DNA polymerase III subunit beta [K02338; EC 2.7.7.7]
A4S02_12460: DNA polymerase III subunit gamma/tau [K02343; EC 2.7.7.7]
A4S02_13090: DNA polymerase III subunit delta [K02340; EC 2.7.7.7]
A4S02_03685: DNA polymerase III subunit delta' [K02341; EC 2.7.7.7]
A4S02_02295: DNA polymerase III subunit epsilon [K02342; EC 2.7.7.7]
A4S02_10790: hypothetical protein [K02342; EC 2.7.7.7]
A4S02_01655: DNA polymerase III subunit chi [K02339; EC 2.7.7.7]
A4S02_07265: primosomal protein N' [K04066; EC 5.6.2.4]
